Organism: Tychaedon coryphoeus. Proteins placed by automatic annotation (unreviewed entries).

Sub-pathway: CTP from cytidine
Step 1 of 3: uridine/cytidine kinase (EC 2.7.1.48). Genes: Uck1 (CERCOR_R03267, A0A851QUX3)
  uridine + ATP = UMP + ADP + H(+) [RHEA:16825]
  cytidine + ATP = CMP + ADP + H(+) [RHEA:24674]
Step 1 of 3: uridine/cytidine kinase (EC 2.7.1.48). Genes: Uck2 (CERCOR_R03387, A0A851QS40), Uckl1_0 (CERCOR_R06357, A0A851QZK4)
  cytidine + ATP = CMP + ADP + H(+) [RHEA:24674]
  uridine + ATP = UMP + ADP + H(+) [RHEA:16825]

Pathway: CTP biosynthesis via salvage pathway (pyrimidine metabolism) in Tychaedon coryphoeus.
